NAD metabolism in Eggerthella lenta RC46F
Subsystem of AGORA2 Eggerthella lenta RC46F, a genome-scale metabolic model of Eggerthella lenta RC46F, version 2.01. It holds 13 reactions and 20 genes.

reaction | equation | compartment | EC | gene rule | PMID
NADK: NAD Kinase | ATP + NAD+ => ADP + H+ + NADP+ | cytosol | 2.7.1.23 | Eggerthella_lenta_RC46F.CDS.1732 or Eggerthella_lenta_RC46F.CDS.1732_CDS | -
NADK2: NAD kinase (dTTP) | dTTP + NAD+ => dTDP + H+ + NADP+ | cytosol | 2.7.1.23 | Eggerthella_lenta_RC46F.CDS.1732 or Eggerthella_lenta_RC46F.CDS.1732_CDS | -
NMNAT: nicotinamide-nucleotide adenylyltransferase | ATP + H+ + NMN => NAD+ + Diphosphate | cytosol | 2.7.7.1, 2.7.7.18 | Eggerthella_lenta_RC46F.CDS.1448 or Eggerthella_lenta_RC46F.CDS.1448_CDS | -
NMNPH: NMN phosphatase | ADP + H+ + NMN => ATP + N-Ribosylnicotinamide | cytosol | 3.1.3.2 | Eggerthella_lenta_RC46F.CDS.890_CDS or Eggerthella_lenta_RC46F.CDS.890 | -
PNP: Purine-Nucleoside Phosphorylase | phosphate + N-Ribosylnicotinamide <=> H+ + Nicotinamide + alpha-D-Ribose 1-phosphate | cytosol | 2.4.2.-, 2.4.2.1 | Eggerthella_lenta_RC46F.CDS.2509_CDS or Eggerthella_lenta_RC46F.CDS.2509 | -
NNAM: nicotinamidase | H2O + Nicotinamide => Nicotinate + Ammonium | cytosol | 3.5.1.19 | Eggerthella_lenta_RC46F.CDS.2145 or Eggerthella_lenta_RC46F.CDS.3156_CDS or Eggerthella_lenta_RC46F.CDS.2145_CDS or Eggerthella_lenta_RC46F.CDS.3156 | -
NAPRT: NAPRTase | H+ + Nicotinate + 5-Phospho-alpha-D-ribose 1-diphosphate => Nicotinate D-ribonucleotide + Diphosphate | cytosol | 2.4.2.11 | Eggerthella_lenta_RC46F.CDS.2901_CDS or Eggerthella_lenta_RC46F.CDS.2901 | -
NNATr: Nicotinate-Nucleotide Adenylyltransferase | ATP + H+ + Nicotinate D-ribonucleotide => Deamino-NAD+ + Diphosphate | cytosol | 2.7.7.1, 2.7.7.18 | (Eggerthella_lenta_RC46F.CDS.1448 or Eggerthella_lenta_RC46F.CDS.1448_CDS) or (Eggerthella_lenta_RC46F.CDS.1448_CDS or Eggerthella_lenta_RC46F.CDS.1448) | -
NADS1: NAD synthase (nh3) | ATP + Deamino-NAD+ + Ammonium => AMP + H+ + NAD+ + Diphosphate | cytosol | 6.3.1.5, 6.3.5.1 | Eggerthella_lenta_RC46F.CDS.3008_CDS or Eggerthella_lenta_RC46F.CDS.3008 | -
NNDMBRT: Nicotinate-nucleotide dimethylbenzimidazole phosphoribosyltransferase | 5,6-Dimethylbenzimidazole + Nicotinate D-ribonucleotide => N1-(5-Phospho-alpha-D-ribosyl)-5,6-dimethylbenzimidazole + H+ + Nicotinate | cytosol | 2.4.2.21 | - | -
NP1_r: nucleotide phosphatase | H+ + Nicotinate + alpha-D-Ribose 1-phosphate <=> Nicotinate D-ribonucleoside + phosphate | cytosol | 2.4.2.1 | Eggerthella_lenta_RC46F.CDS.2509 or Eggerthella_lenta_RC46F.CDS.2509_CDS | -
NT5C: Nicotinate D-Ribonucleotide Phosphohydrolase | H2O + Nicotinate D-ribonucleotide => Nicotinate D-ribonucleoside + phosphate | cytosol | 3.1.3.-, 3.1.3.5 | Eggerthella_lenta_RC46F.CDS.2165 or Eggerthella_lenta_RC46F.CDS.2165_CDS | -
NNDPR: Nicotinate-Nucleotide Diphosphorylase (Carboxylating) | 2 H+ + 5-Phospho-alpha-D-ribose 1-diphosphate + quinolinate(2-) => CO2 + Nicotinate D-ribonucleotide + Diphosphate | cytosol | 2.4.2.19 | Eggerthella_lenta_RC46F.CDS.1336 or Eggerthella_lenta_RC46F.CDS.1336_CDS | -